Organism: Brassica napus
Source: MapMan bin assignment (PLAZA 5.0)

Genes assigned to this bin (4):
A02p27600, A06p48130, C02p43630, C04p25100

MapMan bin: Solute transport > porins > outer membrane porin (OEP24)
Identifier: 24.4.4
Parent bin: Solute transport > porins
